EMBL GEMs Streptomyces rochei NRRL B 2410: Starch and sucrose metabolism
Organism: Streptomyces rochei NRRL B 2410
3 reactions and 4 genes.
The model file names no subsystems; reactions are grouped by the subsystem or pathway that their identifiers have in BiGG, VMH, KEGG or MetaCyc, so a group may be only a fragment of its pathway.

1. Beta-glucosidase (BGLA), EC 3.2.1.74
   H2O + Cellobiose → 2 D-Glucose  (cytosol)
   Genes: WP_086877303.1 or WP_086878379.1

2. Alpha glucosidase (MALT), EC 3.2.1.20
   H2O + Maltose → 2 D-Glucose  (cytosol)
   Genes: P7W03_RS11055 [WP_030977103_1]

3. Maltose phosphorylase (MPL), EC 2.4.1.8
   Maltose + Phosphate → D-Glucose + Beta D Glucose 1 phosphate  (cytosol)
   Genes: WP_086876081.1

Genes: WP_086877303.1, WP_086878379.1, P7W03_RS11055, WP_086876081.1